Pathway: TGF-beta signaling pathway - Colius striatus (speckled mousebird)
KEGG pathway csti04350
Organism: Colius striatus (speckled mousebird) (Eukaryotes > Animals > Birds > other Telluraves)
Genes are placed on KEGG's reference pathway by orthology. The organism may not use every step.
Class: Environmental Information Processing > Signal transduction

The transforming growth factor-beta (TGF-beta) family members, which include TGF-betas, activins and bone morphogenetic proteins (BMPs), are structurally related secreted cytokines found in species ranging from worms and insects to mammals. A wide spectrum of cellular functions such as proliferation, apoptosis, differentiation and migration are regulated by TGF-beta family members. TGF-beta family member binds to the Type II receptor and recruits Type I, whereby Type II receptor phosphorylates and activates Type I. The Type I receptor, in turn, phosphorylates receptor-activated Smads ( R-Smads: Smad1, Smad2, Smad3, Smad5, and Smad8). Once phosphorylated, R-Smads associate with the co-mediator Smad, Smad4, and the heteromeric complex then translocates into the nucleus. In the nucleus, Smad complexes activate specific genes through cooperative interactions with other DNA-binding and coactivator (or co-repressor) proteins.

Interactions and regulation (reference wiring, genes placed by orthology):
- Key: -> activation, -| inhibition, => induced expression, =| repressed expression, --- binding, -+- dissociation, ..> indirect effect, -/- lost interaction, ... state change.
- BMP2/104551024 [BMP2] -> BMPR1A/BMPR1B/ACVR1
- BMPR1A/BMPR1B/ACVR1 -> SMAD1/SMAD5/SMAD9 (phosphorylation)
- BMPR1A/BMPR1B/ACVR1 --- BMPR2/ACVR2A; NEO1
- INHBB -> BMPR1A/BMPR1B/ACVR1
- the complex of Fe3+ + 104554655 [TF] -> TFRC
- Fe3+ --- 104554655 [TF]
- RGMA --- BMPR1A/BMPR1B/ACVR1
- SMAD1/SMAD5/SMAD9 -> SMAD4
- GREM1/GREM2 -| BMP2 group (BMP2, BMP5, BMP7, GDF5, 104551024 [BMP2])
- BMP2 group -> BMPR2
- NBL1 -| BMP2 group
- NOG -| BMP2 group
- BAMBI -| BMPR1A/BMPR1B/ACVR1
- the complex of SMAD4 + SMAD1/SMAD5/SMAD9 => ID2/ID3
- MAPK1 -| SMAD1/SMAD5/SMAD9; SMAD2/SMAD3
- SMAD2/SMAD3 -> SMAD4
- TMEM53 -| SMAD1/SMAD5/SMAD9
- LEMD3 -| SMAD1/SMAD5/SMAD9; SMAD2/SMAD3
- THBS1 -| LTBP1
- LTBP1 -| TGFB2/TGFB3
- TGFB2/TGFB3 -> TGFBR2
- TGFBR2 -> RHOA/RHOC; PPP2CA/104551338 [PPP2C]
- PPP2CA/104551338 [PPP2C] -> RPS6KB1 (dephosphorylation)
- RHOA/RHOC -> ROCK1
- DCN -| TGFB2/TGFB3
- BAMBI -| TGFBR1
- TGFBR1 -> SMAD2/SMAD3 (phosphorylation)
- SMURF1/SMURF2 -| the complex of TGFBR2 + TGFBR1
- ZFYVE16/ZFYVE9 -+- SMAD2/SMAD3
- the complex of SMAD4 + SMAD2/SMAD3 -> the complex of TFDP1 + E2F5/E2F4 + RBL1
- the complex of SKP1 + CUL1 + RBX1 -| SMAD2/SMAD3
- SKI --- the complex of NCOR1 + SKIL + HDAC2/HDAC1 + SIN3A
- the complex of SKI + NCOR1 + SKIL + HDAC2/HDAC1 + SIN3A -| SMAD4
- FMOD -| TGFB2/TGFB3
- LRRC32/NRROS -> TGFB2/TGFB3 (binding/association)
- TGIF1 -| SMAD2/SMAD3
- FST -| INHBA/INHBB
- INHBA/INHBB -> ACVR2A/ACVR2B
- INHBA/INHBB -| TGFB2/TGFB3
- 104562414 [LEFTY] -| TGFB2/TGFB3
- BAMBI -| ACVR1/ACVR1B
- ACVR1/ACVR1B -> SMAD2/SMAD3 (phosphorylation)
- ACVR1B/ACVR1C -> SMAD2/SMAD3 (phosphorylation)
- the complex of SMAD4 + SMAD2/SMAD3 => PITX2

Genes:
- NOG (104552454): LOW QUALITY PROTEIN: noggin [K04658]
- NBL1 (104554630): neuroblastoma suppressor of tumorigenicity 1 [K19558]
- GREM1 (104557389): gremlin-1 isoform X1 [K23318]
- GREM2 (104564203): LOW QUALITY PROTEIN: gremlin-2 [K23318]
- THBS1 (104553637): thrombospondin-1 [K16857]
- DCN (104557242): decorin [K04660]
- FMOD (104560339): fibromodulin [K08121]
- 104562414: LOW QUALITY PROTEIN: left-right determination factor 1-like [K04668]
- FST (104563900): follistatin [K04661]
- 104551024: bone morphogenetic protein 7-like [K21283]
- BMP2 (104552255): bone morphogenetic protein 2 [K21283]
- INHBB (104560294): inhibin beta B chain [K22687]
- 104554655: ovotransferrin-like [K14736]
- BMP5 (104554100): bone morphogenetic protein 5 [K04663]
- BMP7 (104560796): bone morphogenetic protein 7 [K16621]
- GDF5 (104561646): growth/differentiation factor 5 [K04664]
- IFNG (104560655): interferon gamma [K04687]
- THSD4 (104557677): thrombospondin type-1 domain-containing protein 4 [K23377]
- LTBP1 (104561276): latent-transforming growth factor beta-binding protein 1 [K19559]
- TGFB2 (104560095): transforming growth factor beta-2 isoform X1 [K13376]
- TGFB3 (104562556): transforming growth factor beta-3 [K13377]
- INHBA (104555045): inhibin beta A chain [K04667]
- BMPR1A (104559693): bone morphogenetic protein receptor type-1A isoform X1 [K04673; EC 2.7.11.30]
- BMPR1B (104551089): bone morphogenetic protein receptor type-1B [K13578; EC 2.7.11.30]
- ACVR1 (104559894): activin receptor type-1-like [K04675; EC 2.7.11.30]
- BMPR2 (104551929): bone morphogenetic protein receptor type-2 [K04671; EC 2.7.11.30]
- ACVR2A (104550395): activin receptor type-2A [K04670; EC 2.7.11.30]
- NEO1 (104553824): neogenin [K06766]
- TFRC (104550280): transferrin receptor protein 1 [K06503]
- RGMA (104555962): repulsive guidance molecule A [K23096]
- TGFBR1 (104550712): TGF-beta receptor type-1 [K04674; EC 2.7.11.30]
- TGFBR2 (104553607): TGF-beta receptor type-2 [K04388; EC 2.7.11.30]
- LRRC32 (104559975): leucine-rich repeat-containing protein 32 [K26316]
- NRROS (104551849): negative regulator of reactive oxygen species [K26317]
- ACVR1B (104556991): activin receptor type-1B [K13567; EC 2.7.11.30]
- ACVR2B (104555771): activin receptor type-2B [K13596; EC 2.7.11.30]
- ACVR1C (104556815): activin receptor type-1C [K13568; EC 2.7.11.30]
- BAMBI (104556535): LOW QUALITY PROTEIN: BMP and activin membrane-bound inhibitor homolog [K10162]
- SMAD1 (104563513): mothers against decapentaplegic homolog 1 [K04676]
- SMAD5 (104557158): mothers against decapentaplegic homolog 5 isoform X1 [K16790]
- SMAD9 (104550588): mothers against decapentaplegic homolog 9 isoform X1 [K16791]
- SMAD2 (104555523): mothers against decapentaplegic homolog 2 [K04500]
- SMAD3 (104554289): mothers against decapentaplegic homolog 3 [K23605]
- SMAD4 (104563810): mothers against decapentaplegic homolog 4 [K04501]
- SMURF1 (104561331): E3 ubiquitin-protein ligase SMURF1 [K04678; EC 2.3.2.26]
- SMURF2 (104562819): E3 ubiquitin-protein ligase SMURF2 [K04678; EC 2.3.2.26]
- ZFYVE16 (104555881): zinc finger FYVE domain-containing protein 16 [K04679]
- ZFYVE9 (104558518): LOW QUALITY PROTEIN: zinc finger FYVE domain-containing protein 9 [K04679]
- RBX1 (104549877): E3 ubiquitin-protein ligase RBX1 [K03868; EC 2.3.2.32]
- CUL1 (104562484): cullin-1 [K03347]
- SKP1 (104551623): S-phase kinase-associated protein 1 [K03094]
- MAPK1 (104552957): LOW QUALITY PROTEIN: mitogen-activated protein kinase 1-like [K04371; EC 2.7.11.24]
- TMEM53 (104551403): transmembrane protein 53 [K28359]
- LEMD3 (104562320): inner nuclear membrane protein Man1 [K19410]
- RHOA (104555784): transforming protein RhoA [K04513]
- RHOC (104561411): rho-related GTP-binding protein RhoC [K04513]
- ROCK1 (104554837): rho-associated protein kinase 1 isoform X1 [K04514; EC 2.7.11.39]
- 104551338: serine/threonine-protein phosphatase 2A catalytic subunit beta isoform [K04382; EC 3.1.3.16]
- PPP2CA (104561912): serine/threonine-protein phosphatase 2A catalytic subunit alpha isoform [K04382; EC 3.1.3.16]
- RPS6KB1 (104550423): ribosomal protein S6 kinase beta-1 isoform X1 [K04688; EC 2.7.11.1]
- ID2 (104555604): DNA-binding protein inhibitor ID-2 [K17693]
- ID3 (104559233): DNA-binding protein inhibitor ID-3 [K17694]
- RBL1 (104560500): retinoblastoma-like protein 1 [K04681]
- E2F5 (104551179): transcription factor E2F5 [K04682]
- E2F4 (104555240): transcription factor E2F4 [K04682]
- TFDP1 (104563786): transcription factor Dp-1 isoform X1 [K04683]
- EP300 (104561878): histone acetyltransferase p300 [K04498; EC 2.3.1.48]
- CREBBP (104562549): CREB-binding protein [K04498; EC 2.3.1.48]
- SP1 (104555928): transcription factor Sp1 [K04684]
- SKIL (104563412): ski-like protein [K18499]
- SKI (104562288): LOW QUALITY PROTEIN: ski oncogene-like [K26503]
- SIN3A (104549422): paired amphipathic helix protein Sin3a [K11644]
- HDAC2 (104563195): histone deacetylase 2 [K06067; EC 3.5.1.98]
- HDAC1 (104564094): histone deacetylase 1 [K06067; EC 3.5.1.98]
- NCOR1 (104553770): nuclear receptor corepressor 1 [K04650]
- TGIF1 (104562937): homeobox protein TGIF1 isoform X1 [K19383]
- PITX2 (104563308): pituitary homeobox 2 [K04686]
